Transport, Outer Membrane Porin in Meiothermus ruber DSM 1279
Subsystem of EMBL GEMs Meiothermus ruber DSM 1279, a genome-scale metabolic model of Meiothermus ruber DSM 1279. It holds 30 reactions and 1 gene.
The model file names no subsystems; reactions are grouped by the subsystem or pathway that their identifiers have in BiGG, VMH, KEGG or MetaCyc, so a group may be only a fragment of its pathway.

reaction | equation | compartment | EC | gene rule | PMID
Meso-2,6-Diaminoheptanedioate transport via diffusion (extracellular to periplasm) | Meso-2,6-Diaminoheptanedioate [extracellular space] <-> Meso-2,6-Diaminoheptanedioate [periplasm] | several | - | - | -
3 hydroxyphenylacetic acid transport via diffusion extracellular to periplasm | 3 Hydroxyphenylacetic acid [extracellular space] <-> 3 Hydroxyphenylacetic acid [periplasm] | several | - | WP_013014010.1 | -
5-Dehydro-D-gluconate transport via diffusion (extracellular to periplasm) | 5-Dehydro-D-gluconate [extracellular space] <-> 5-Dehydro-D-gluconate [periplasm] | several | - | - | -
Agmatine transport via diffusion (extracellular to periplasm) | Agmatine [extracellular space] <-> Agmatine [periplasm] | several | - | - | -
D-alanyl-D-alanine (DalaDala) transport via diffusion (extracellular to periplasm) | D-Alanyl-D-alanine [extracellular space] <-> D-Alanyl-D-alanine [periplasm] | several | - | - | -
L-arginine transport via diffusion (extracellular to periplasm) | L-Arginine [extracellular space] <-> L-Arginine [periplasm] | several | - | - | -
Cadmium (Cd+2) transport via diffusion (extracellular to periplasm) | Cadmium [extracellular space] <-> Cadmium [periplasm] | several | - | - | -
Cellobiose transport transport via diffusion extracellular to periplasm | Cellobiose [extracellular space] <-> Cellobiose [periplasm] | several | - | WP_013014010.1 | -
Cellobiose transport via permease | Cellobiose [periplasm] -> Cellobiose [cytosol] | several | - | - | -
Chloride (Cl-1) transport via diffusion (extracellular to periplasm) | Chloride [extracellular space] <-> Chloride [periplasm] | several | - | - | -
Cobalt (Co+2) transport via diffusion (extracellular to periplasm) | Co2+ [extracellular space] <-> Co2+ [periplasm] | several | - | - | -
L-cysteine transport via diffusion (extracellular to periplasm) | L-Cysteine [extracellular space] <-> L-Cysteine [periplasm] | several | - | - | -
D-arabinose transport via diffusion (extracellular to periplasm) | D Arabinose [extracellular space] <-> D Arabinose [periplasm] | several | - | WP_013014010.1 | -
Decanoate transport via diffusion (extracellular to periplasm) | Decanoate (n-C10:0) [extracellular space] <-> Decanoate (n-C10:0) [periplasm] | several | - | - | -
D-fructose transport via diffusion (extracellular to periplasm) | D-Fructose [extracellular space] <-> D-Fructose [periplasm] | several | - | - | -
L-galactonate transport via diffusion (extracellular to periplasm) | L-Galactonate [extracellular space] <-> L-Galactonate [periplasm] | several | - | - | -
D-gluconate transport via diffusion (extracellular to periplasm) | D-Gluconate [extracellular space] <-> D-Gluconate [periplasm] | several | - | - | -
Glucose transport via diffusion (extracellular to periplasm) | D-Glucose [extracellular space] <-> D-Glucose [periplasm] | several | - | - | -
H2O transport via diffusion (extracellular to periplasm) | H2O [extracellular space] <-> H2O [periplasm] | several | - | none (spontaneous) | -
3-hydroxycinnamic acid transport via diffusion (extracellular to periplasm) | 3-hydroxycinnamic acid [extracellular space] <-> 3-hydroxycinnamic acid [periplasm] | several | - | - | -
Hexanoate transport via diffusion (extracellular to periplasm) | Hexanoate (n-C6:0) [extracellular space] <-> Hexanoate (n-C6:0) [periplasm] | several | - | - | -
Potassium transport via diffusion (extracellular to periplasm) | Potassium [extracellular space] <-> Potassium [periplasm] | several | - | - | -
L-leucine transport via diffusion (extracellular to periplasm) | L-Leucine [extracellular space] <-> L-Leucine [periplasm] | several | - | - | -
Melibiose transport via diffusion (extracellular to periplasm) | Melibiose [extracellular space] <-> Melibiose [periplasm] | several | - | - | -
Ammonia transport via diffusion (extracellular to periplasm) | Ammonium [extracellular space] <-> Ammonium [periplasm] | several | - | none (spontaneous) | -
Nitrite transport via diffusion (extracellular to periplasm) | Nitrite [extracellular space] <-> Nitrite [periplasm] | several | - | - | -
Octanoate transport via diffusion (extracellular to periplasm) | Octanoate (n-C8:0) [extracellular space] <-> Octanoate (n-C8:0) [periplasm] | several | - | - | -
Propionate transport via diffusion | Propionate (n-C3:0) [extracellular space] <-> Propionate (n-C3:0) [periplasm] | several | - | - | -
Raffinose transport transport via diffusion extracellular to periplasm | Raffinose [extracellular space] <-> Raffinose [periplasm] | several | - | WP_013014010.1 | -
L-valine transport via diffusion (extracellular to periplasm) | L-Valine [extracellular space] <-> L-Valine [periplasm] | several | - | - | -